MapMan bin: Protein homeostasis > ubiquitin-proteasome system > ubiquitin-fold protein conjugation > Cullin-based ubiquitylation complexes > SKP1-CUL1-FBX (SCF) E3 ubiquitin ligase complexes > target protein binding component SKP1/ASK1
Species: Helianthus annuus
Database: MapMan bin assignment (PLAZA 5.0)
Identifier: 19.2.2.8.1.2
Parent bin: Protein homeostasis > ubiquitin-proteasome system > ubiquitin-fold protein conjugation > Cullin-based ubiquitylation complexes > SKP1-CUL1-FBX (SCF) E3 ubiquitin ligase complexes

Genes assigned to this bin (19):
HanXRQChr17g0544191, HanXRQChr04g0112321, HanXRQChr04g0121111, HanXRQChr15g0478011, HanXRQChr17g0542621, HanXRQChr02g0034861, HanXRQChr10g0298861, HanXRQChr15g0494111, HanXRQChr16g0515861, HanXRQChr13g0417581, HanXRQChr10g0300801, HanXRQChr13g0417561, HanXRQChr09g0250991, HanXRQChr12g0374721, HanXRQChr14g0462351, HanXRQChr17g0570701, HanXRQChr10g0300851, HanXRQChr03g0071321, HanXRQChr10g0317811
